A KEGG organism pathway
Organism: Breoghania sp. L-A4 (Prokaryotes > Bacteria > Alphaproteobacteria > Breoghania)
Genes are placed on KEGG's reference pathway by orthology. The organism may not use every step.

## Genes
cysE (D1F64_15100): serine O-acetyltransferase [K00640; EC 2.3.1.30]

The pathway described above: Exopolysaccharide biosynthesis - Breoghania sp. L-A4
KEGG pathway brn00543
Class: Metabolism > Glycan biosynthesis and metabolism

Extracellular polysaccharides or exopolysaccharides (EPS) are diverse macromolecules synthesized by microorganisms and secreted into the surrounding environment. Major parts of biofilms for bacterial communities are formed by exopolysaccharides, such as colonic acid, alginate, Psl polysaccharide, poly-N-acetyl-glucosamine and vibrio polysaccharide. Other examples of EPSs include amylovoran and stewartan in plant-pathogenic bacteria, as well as industrially used xanthan.
